AGORA2 Eubacterium cellulosolvens 6: Vitamin B12 metabolism
Organism: Eubacterium cellulosolvens 6
28 reactions and 26 genes.

reaction | equation | compartment | EC | gene rule | PMID
adenosylcobyric acid synthase (glutamine-hydrolysing) | Adenosyl cobyrinate diamide + 4 ATP + 4 L-glutamine + 4 H2O → adenosyl-cobyric acid + 4 ADP + 4 L-glutamate + 4 H+ + 4 phosphate | cytosol | 6.3.5.10 | 633697.3.46.peg | -
adenosylcobinamide-phosphate synthase | adenosyl-cobyric acid + D-1-Aminopropan-2-ol O-phosphate + ATP → Adenosyl cobinamide phosphate + ADP + H+ + phosphate | cytosol | 6.3.1.10 | 633697.3.44_33.peg | -
Adenosyl cobinamide phosphate guanyltransferase | Adenosyl cobinamide phosphate + GTP + H+ → Adenosine-GDP-cobinamide + Diphosphate | cytosol | 2.7.1.156 | 633697.3.32_35.peg | -
Adenosylcobalamin 5-phosphate synthase | Adenosine-GDP-cobinamide + N1-(alpha-D-ribosyl)-5,6-dimethylbenzimidazole → Adenosylcobalamin + GMP + H+ | cytosol | 3.1.3.73 | 633697.3.33_37.peg | -
Cobinamide adenyltransferase | ATP + Cobinamide + H+ ⇌ Adenosyl cobinamide + triphosphate(5-) | cytosol | 2.5.1.17 | - | -
Adenosyl cobinamide kinase | Adenosyl cobinamide + ATP → Adenosyl cobinamide phosphate + ADP + H+ | cytosol | 2.7.1.156 | g.2673.peg.2675 | -
Adenosyl cobinamide kinase (GTP) | Adenosyl cobinamide + GTP → Adenosyl cobinamide phosphate + GDP + H+ | cytosol | 2.7.1.156 | g.2673.peg.2675 | -
precorrin-3B C17-methyltransferase | S-Adenosyl-L-methionine + cobalt-precorrin 3 → S-Adenosyl-L-homocysteine + cobalt-precorrin 4 | cytosol | 2.1.1.131 | 633697.3.39_9.peg or 633697.3.40_8.peg | -
S adenosyl L methionine precorrin 1 C methyltransferase | S-Adenosyl-L-methionine + Precorrin 1 ⇌ S-Adenosyl-L-homocysteine + dihydrosirohydrochlorin | cytosol | - | g.2673.peg.165 or g.2673.peg.622 | -
S adenosyl L methionine uroporphyrinogen III C methyltransferase | S-Adenosyl-L-methionine + Uroporphyrinogen III ⇌ S-Adenosyl-L-homocysteine + H+ + Precorrin 1 | cytosol | - | g.2673.peg.622 or g.2673.peg.165 | -
precorrin-2 C20-methyltransferase | S-Adenosyl-L-methionine + dihydrosirohydrochlorin → S-Adenosyl-L-homocysteine + H+ + Precorrin 3 A | cytosol | 2.1.1.130 | 633697.3.37.peg | -
sirohydrochlorin cobaltochelatase | Co2+ + dihydrosirohydrochlorin → cobalt-precorrin 2 + 3 H+ | cytosol | 4.99.1.3 | 633697.3.peg.1695 or 633697.3.peg.210 | -
sirohydrochlorin dehydrogenase (NAD) | dihydrosirohydrochlorin + NAD+ → H+ + NADH + sirohydrochlorin | cytosol | 1.3.1.76, 2.1.1.107 | 633697.3.150_1.peg or 633697.3.1692_2.peg or 633697.3.1695_1_2.peg or 633697.3.1695_1_2.peg | -
sirohydrochlorin cobaltochelatase, irreversible | Co2+ + sirohydrochlorin → cobalt-precorrin 2 + H+ | cytosol | 4.99.1.3 | 633697.3.210_3.peg | -
sirohydrochlorin ferrochelatase | Fe2+ + sirohydrochlorin → 3 H+ + Siroheme | cytosol | 2.1.1.107, 1.3.1.76, 4.99.1.4 | g.2673.peg.179 or g.2673.peg.622 | -
Precorrin-5 C1-methyltransferase, step 2 | S-Adenosyl-L-methionine + Cobalt-precorrin-5b → S-Adenosyl-L-homocysteine + cobalt-precorrin 6 | cytosol | - | 633697.3.36_14.peg | -
precorrin-6A reductase | cobalt-precorrin 6 + H+ + NADPH → cobalt-dihydro-precorrin 6 + NADP+ | cytosol | 1.3.1.54 | 633697.3.41_15.peg | -
precorrin-6Y C5,15-methyltransferase (decarboxylating) | 2 S-Adenosyl-L-methionine + cobalt-dihydro-precorrin 6 → 2 S-Adenosyl-L-homocysteine + CO2 + cobalt-precorrin 8 + H+ | cytosol | 2.1.1.132 | 633697.3.42_22_18.peg | -
precorrin-8X methylmutase | cobalt-precorrin 8 ⇌ Cobyrinate | cytosol | 5.4.1.2 | 633697.3.47_24.peg | -
Cob(II)yrinate a,c-diamide synthase (glutamine-hydrolysing) | 2 ATP + Cobyrinate + 2 L-glutamine + H2O → 2 ADP + Cob(II)yrinate a,c diamide + 2 L-glutamate + H+ + Diphosphate | cytosol | 6.3.1.- | 633697.3.43_27.peg | -
precorrin-3B C17-methyltransferase | S-Adenosyl-L-methionine + Precorrin 3B → S-Adenosyl-L-homocysteine + 3 H+ + Precorrin 4 | cytosol | 2.1.1.131 | 633697.3.39_9.peg or 633697.3.40_8.peg | -
precorrin-4 C11-methyltransferase | S-Adenosyl-L-methionine + Precorrin 4 → S-Adenosyl-L-homocysteine + H+ + Precorrin 5 | cytosol | 2.1.1.133 | 633697.3.38.peg | -
precorrin-6A reductase | H+ + NADPH + Precorrin 6A → NADP+ + Precorrin 6B | cytosol | 1.3.1.54 | 633697.3.41_15.peg | -
precorrin-6Y C5,15-methyltransferase (decarboxylating) | 2 S-Adenosyl-L-methionine + Precorrin 6B → 2 S-Adenosyl-L-homocysteine + CO2 + 2 H+ + Precorrin 8 | cytosol | 2.1.1.132 | 633697.3.42_22_18.peg | -
precorrin-8X methylmutase | H+ + Precorrin 8 → Hydrogenobyrinate | cytosol | 5.4.1.2 | 633697.3.47_24.peg | -
Hydrogenobyrinate  <=> Hydrogenobyrinate a,c diamide | 2 ATP + 2 L-glutamine + H2O + Hydrogenobyrinate → 2 ADP + 2 L-glutamate + H+ + Hydrogenobyrinate a,c diamide + Diphosphate | cytosol | 6.3.5.9, 6.3.5.11 | 633697.3.43_27.peg | -
alpha-ribazole 5-phosphate phosphatase | N1-(5-Phospho-alpha-D-ribosyl)-5,6-dimethylbenzimidazole + H2O → phosphate + N1-(alpha-D-ribosyl)-5,6-dimethylbenzimidazole | cytosol | 3.1.3.- | g.2673.peg.2399 | -
threonine-phosphate decarboxylase | H+ + L-Threonine O-3-phosphate → D-1-Aminopropan-2-ol O-phosphate + CO2 | cytosol | 4.1.1.81 | 633697.3.1196.peg or 633697.3.45.peg | -

Genes: 633697.3.32_35.peg, 633697.3.44_33.peg, 633697.3.46.peg, g.2673.peg.2675, 633697.3.33_37.peg, 633697.3.39_9.peg, 633697.3.40_8.peg, 633697.3.36_14.peg, 633697.3.42_22_18.peg, 633697.3.41_15.peg, 633697.3.47_24.peg, 633697.3.43_27.peg, g.2673.peg.165, g.2673.peg.622, 633697.3.38.peg, 633697.3.37.peg, g.2673.peg.2399, 633697.3.peg.1695, 633697.3.peg.210, 633697.3.210_3.peg, 633697.3.150_1.peg, 633697.3.1692_2.peg, 633697.3.1695_1_2.peg, g.2673.peg.179, 633697.3.1196.peg, 633697.3.45.peg